AGORA2 Bacteroides uniformis ERR2230143: Fatty acid synthesis
Organism: Bacteroides uniformis ERR2230143
102 reactions and 14 genes.

- proton + Nicotinamide adenine dinucleotide - reduced + trans-Dec-2-enoyl-[acyl-carrier protein] -> Decanoyl-ACP (n-C10:0ACP) + Nicotinamide adenine dinucleotide in the cytosol. enoyl-[acyl-carrier-protein] reductase (NADH) (n-C10:0) (EC 1.3.1.9), encoded by ERR2230143.contigs.RAST.CDS.853. MetaNetX MNXR68768.
- Decanoyl-ACP (n-C10:0ACP) + proton + Malonyl-[acyl-carrier protein] -> 3-Oxododecanoyl-[acyl-carrier protein] + acyl carrier protein + Carbon dioxide in the cytosol. 3-oxoacyl-[acyl-carrier-protein] synthase (n-C12:0) (EC 2.3.1.41), encoded by ERR2230143.contigs.RAST.CDS.3695 and (ERR2230143.contigs.RAST.CDS.2134 or ERR2230143.contigs.RAST.CDS.2652). MetaNetX MNXR81381.
- 3-Oxododecanoyl-[acyl-carrier protein] + proton + Nicotinamide adenine dinucleotide phosphate - reduced <-> (R)-3-Hydroxydodecanoyl-[acyl-carrier protein] + Nicotinamide adenine dinucleotide phosphate in the cytosol. 3-oxoacyl-[acyl-carrier-protein] reductase (n-C12:0) (EC 1.1.1.100), encoded by ERR2230143.contigs.RAST.CDS.1855 or ERR2230143.contigs.RAST.CDS.727 or ERR2230143.contigs.RAST.CDS.1130. MetaNetX MNXR68184.
- acyl carrier protein + Carbon dioxide + Water + Myristoyl-ACP (n-C14:0ACP) + 2 Nicotinamide adenine dinucleotide phosphate -> Dodecanoyl-ACP (n-C12:0ACP) + 3 proton + Malonyl-[acyl-carrier protein] + 2 Nicotinamide adenine dinucleotide phosphate - reduced in the cytosol. Fatty-acyl-ACP synthase (n-C14:0ACP), reversed, no gene assigned. MetaNetX MNXR55397.
- Dodecanoyl-ACP (n-C12:0ACP) + proton + Malonyl-[acyl-carrier protein] -> 3-Oxotetradecanoyl-[acyl-carrier protein] + acyl carrier protein + Carbon dioxide in the cytosol. 3-oxoacyl-[acyl-carrier-protein] synthase (n-C14:0) (EC 2.3.1.41), encoded by (ERR2230143.contigs.RAST.CDS.2134 or ERR2230143.contigs.RAST.CDS.2652) and ERR2230143.contigs.RAST.CDS.3695. MetaNetX MNXR81382.
- 3-Oxotetradecanoyl-[acyl-carrier protein] + proton + Nicotinamide adenine dinucleotide phosphate - reduced <-> (R)-3-Hydroxytetradecanoyl-[acyl-carrier protein] + Nicotinamide adenine dinucleotide phosphate in the cytosol. 3-oxoacyl-[acyl-carrier-protein] reductase (n-C14:0) (EC 1.1.1.100), encoded by ERR2230143.contigs.RAST.CDS.727 or ERR2230143.contigs.RAST.CDS.1855 or ERR2230143.contigs.RAST.CDS.1130. MetaNetX MNXR68185.
- proton + Malonyl-[acyl-carrier protein] + Octanoyl-ACP (n-C8:0ACP) -> 3-Oxodecanoyl-[acyl-carrier protein] + acyl carrier protein + Carbon dioxide in the cytosol. 3-oxoacyl-[acyl-carrier-protein] synthase (n-C10:0) (EC 2.3.1.41), encoded by (ERR2230143.contigs.RAST.CDS.2134 or ERR2230143.contigs.RAST.CDS.2652) and ERR2230143.contigs.RAST.CDS.3695. MetaNetX MNXR81380.
- 3-Oxodecanoyl-[acyl-carrier protein] + proton + Nicotinamide adenine dinucleotide phosphate - reduced <-> (R)-3-Hydroxydecanoyl-[acyl-carrier protein] + Nicotinamide adenine dinucleotide phosphate in the cytosol. 3-oxoacyl-[acyl-carrier-protein] reductase (n-C10:0) (EC 1.1.1.100), encoded by ERR2230143.contigs.RAST.CDS.1130 or ERR2230143.contigs.RAST.CDS.1855 or ERR2230143.contigs.RAST.CDS.727. MetaNetX MNXR68183.
- 10-methyl-undecanoyl-ACP + proton + Malonyl-[acyl-carrier protein] -> 12-methyl-3-oxo-tridecanoyl-ACP + acyl carrier protein + Carbon dioxide in the cytosol. 10-methyl-undecanoyl-ACPmalonyl-[acyl-carrier-protein] C-acyltransferase (decarboxylating) (EC 2.3.1.41), encoded by (ERR2230143.contigs.RAST.CDS.2134 or ERR2230143.contigs.RAST.CDS.2652) and ERR2230143.contigs.RAST.CDS.3695. MetaNetX MNXR47572.
- 12-methyl-3-oxo-tridecanoyl-ACP + proton + Nicotinamide adenine dinucleotide phosphate - reduced <-> 12-methyl-3-hydroxy-tridecanoyl-ACP + Nicotinamide adenine dinucleotide phosphate in the cytosol. 12-methyl-3-oxo-tridecanoyl-ACPNADP+ oxidoreductase (EC 1.1.1.100), encoded by ERR2230143.contigs.RAST.CDS.1855 or ERR2230143.contigs.RAST.CDS.727 or ERR2230143.contigs.RAST.CDS.1130. MetaNetX MNXR27700.
- 10-methyl-dodecanoyl-ACP + proton + Malonyl-[acyl-carrier protein] -> 12-methyl-3-oxo-tetra-decanoyl-ACP + acyl carrier protein + Carbon dioxide in the cytosol. 10-methyl-dodecanoyl-ACPmalonyl-[acyl-carrier-protein] C-acyltransferase (decarboxylating) (EC 2.3.1.41), encoded by (ERR2230143.contigs.RAST.CDS.2134 or ERR2230143.contigs.RAST.CDS.2652) and ERR2230143.contigs.RAST.CDS.3695. MetaNetX MNXR47558.
- 12-methyl-3-oxo-tetra-decanoyl-ACP + proton + Nicotinamide adenine dinucleotide phosphate - reduced <-> 12-methyl-3-hydroxy-tetra-decanoyl-ACP + Nicotinamide adenine dinucleotide phosphate in the cytosol. 12-methyl-3-oxo-tetra-decanoyl-ACPNADP+ oxidoreductase (EC 1.1.1.100), encoded by ERR2230143.contigs.RAST.CDS.1130 or ERR2230143.contigs.RAST.CDS.1855 or ERR2230143.contigs.RAST.CDS.727. MetaNetX MNXR27650.
- 12-methyl-3-hydroxy-tetra-decanoyl-ACP -> 12-methyl-trans-tetra-dec-2-enoyl-ACP + Water in the cytosol. 12-methyl-3-hydroxy-tetra-decanoyl-ACP hydro-lyase (EC 4.2.1.59), no gene assigned. MetaNetX MNXR27651.
- 12-methyl-trans-tetra-dec-2-enoyl-ACP + proton + Nicotinamide adenine dinucleotide - reduced -> 12-methyl-tetra-decanoyl-ACP + Nicotinamide adenine dinucleotide in the cytosol. 12-methyl-trans-tetra-dec-2-enoyl-ACPNAD+ oxidoreductase (A-specific) (EC 1.3.1.9), encoded by ERR2230143.contigs.RAST.CDS.853. MetaNetX MNXR27711.
- 12-methyl-tetra-decanoyl-ACP + proton + Malonyl-[acyl-carrier protein] -> 14-methyl-3-oxo-hexa-decanoyl-ACP + acyl carrier protein + Carbon dioxide in the cytosol. 12-methyl-tetra-decanoyl-ACPmalonyl-[acyl-carrier-protein] C-acyltransferase (decarboxylating) (EC 2.3.1.41), encoded by ERR2230143.contigs.RAST.CDS.3695 and (ERR2230143.contigs.RAST.CDS.2652 or ERR2230143.contigs.RAST.CDS.2134). MetaNetX MNXR47559.
- 14-methyl-3-oxo-hexa-decanoyl-ACP + proton + Nicotinamide adenine dinucleotide phosphate - reduced <-> 14-methyl-3-hydroxy-hexa-decanoyl-ACP + Nicotinamide adenine dinucleotide phosphate in the cytosol. 14-methyl-3-oxo-hexa-decanoyl-ACPNADP+ oxidoreductase (EC 1.1.1.100), encoded by ERR2230143.contigs.RAST.CDS.1855 or ERR2230143.contigs.RAST.CDS.727 or ERR2230143.contigs.RAST.CDS.1130. MetaNetX MNXR27654.
- 14-methyl-3-hydroxy-hexa-decanoyl-ACP -> 14-methyl-trans-hexa-dec-2-enoyl-ACP + Water in the cytosol. 14-methyl-3-hydroxy-hexa-decanoyl-ACP hydro-lyase (EC 4.2.1.59), no gene assigned. MetaNetX MNXR27655.
- 14-methyl-trans-hexa-dec-2-enoyl-ACP + proton + Nicotinamide adenine dinucleotide - reduced -> 14-methyl-hexa-decanoyl-ACP + Nicotinamide adenine dinucleotide in the cytosol. 14-methyl-trans-hexa-dec-2-enoyl-ACPNAD+ oxidoreductase (A-specific) (EC 1.3.1.9), encoded by ERR2230143.contigs.RAST.CDS.853. MetaNetX MNXR27712.
- 11-methyl-dodecanoyl-ACP + proton + Malonyl-[acyl-carrier protein] -> 13-methyl-3-oxo-tetra-decanoyl-ACP + acyl carrier protein + Carbon dioxide in the cytosol. 11-methyl-dodecanoyl-ACPmalonyl-[acyl-carrier-protein] C-acyltransferase (decarboxylating) (EC 2.3.1.41), encoded by (ERR2230143.contigs.RAST.CDS.2134 or ERR2230143.contigs.RAST.CDS.2652) and ERR2230143.contigs.RAST.CDS.3695. MetaNetX MNXR47565.
- 13-methyl-3-oxo-tetra-decanoyl-ACP + proton + Nicotinamide adenine dinucleotide phosphate - reduced <-> 13-methyl-3-hydroxy-tetra-decanoyl-ACP + Nicotinamide adenine dinucleotide phosphate in the cytosol. 13-methyl-3-oxo-tetra-decanoyl-ACPNADP+ oxidoreductase (EC 1.1.1.100), encoded by ERR2230143.contigs.RAST.CDS.1130 or ERR2230143.contigs.RAST.CDS.1855 or ERR2230143.contigs.RAST.CDS.727. MetaNetX MNXR27675.
- 13-methyl-3-hydroxy-tetra-decanoyl-ACP -> 13-methyl-trans-tetra-dec-2-enoyl-ACP + Water in the cytosol. 13-methyl-3-hydroxy-tetra-decanoyl-ACP hydro-lyase (EC 4.2.1.59), no gene assigned. MetaNetX MNXR27676.
- 13-methyl-trans-tetra-dec-2-enoyl-ACP + proton + Nicotinamide adenine dinucleotide - reduced -> 13-methyl-tetra-decanoyl-ACP + Nicotinamide adenine dinucleotide in the cytosol. 13-methyl-trans-tetra-dec-2-enoyl-ACPNAD+ oxidoreductase (A-specific) (EC 1.3.1.9), encoded by ERR2230143.contigs.RAST.CDS.853. MetaNetX MNXR27717.
- 13-methyl-tetra-decanoyl-ACP + proton + Malonyl-[acyl-carrier protein] -> 15-methyl-3-oxo-hexa-decanoyl-ACP + acyl carrier protein + Carbon dioxide in the cytosol. 13-methyl-tetra-decanoyl-ACPmalonyl-[acyl-carrier-protein] C-acyltransferase (decarboxylating) (EC 2.3.1.41), encoded by ERR2230143.contigs.RAST.CDS.3695 and (ERR2230143.contigs.RAST.CDS.2652 or ERR2230143.contigs.RAST.CDS.2134). MetaNetX MNXR47566.
- 15-methyl-3-oxo-hexa-decanoyl-ACP + proton + Nicotinamide adenine dinucleotide phosphate - reduced <-> 15-methyl-3-hydroxy-hexa-decanoyl-ACP + Nicotinamide adenine dinucleotide phosphate in the cytosol. 15-methyl-3-oxo-hexa-decanoyl-ACPNADP+ oxidoreductase (EC 1.1.1.100), encoded by ERR2230143.contigs.RAST.CDS.1130 or ERR2230143.contigs.RAST.CDS.1855 or ERR2230143.contigs.RAST.CDS.727. MetaNetX MNXR27679.
- 15-methyl-3-hydroxy-hexa-decanoyl-ACP -> 15-methyl-trans-hexa-dec-2-enoyl-ACP + Water in the cytosol. 15-methyl-3-hydroxy-hexa-decanoyl-ACP hydro-lyase (EC 4.2.1.59), no gene assigned. MetaNetX MNXR27680.
- 15-methyl-trans-hexa-dec-2-enoyl-ACP + proton + Nicotinamide adenine dinucleotide - reduced -> 15-methyl-hexa-decanoyl-ACP + Nicotinamide adenine dinucleotide in the cytosol. 15-methyl-trans-hexa-dec-2-enoyl-ACPNAD+ oxidoreductase (A-specific) (EC 1.3.1.9), encoded by ERR2230143.contigs.RAST.CDS.853. MetaNetX MNXR27718.
- 12-methyl-tridecanoyl-ACP + proton + Malonyl-[acyl-carrier protein] -> 14-methyl-3-oxo-pentadecanoyl-ACP + acyl carrier protein + Carbon dioxide in the cytosol. 12-methyl-tridecanoyl-ACPmalonyl-[acyl-carrier-protein] C-acyltransferase (decarboxylating) (EC 2.3.1.41), encoded by (ERR2230143.contigs.RAST.CDS.2134 or ERR2230143.contigs.RAST.CDS.2652) and ERR2230143.contigs.RAST.CDS.3695. MetaNetX MNXR47573.
- 14-methyl-3-oxo-pentadecanoyl-ACP + proton + Nicotinamide adenine dinucleotide phosphate - reduced <-> 14-methyl-3-hydroxy-pentadecanoyl-ACP + Nicotinamide adenine dinucleotide phosphate in the cytosol. 14-methyl-3-oxo-pentadecanoyl-ACPNADP+ oxidoreductase (EC 1.1.1.100), encoded by ERR2230143.contigs.RAST.CDS.1130 or ERR2230143.contigs.RAST.CDS.727 or ERR2230143.contigs.RAST.CDS.1855. MetaNetX MNXR27704.
- proton + Malonyl-[acyl-carrier protein] + Myristoyl-ACP (n-C14:0ACP) -> 3-Oxohexadecanoyl-[acyl-carrier protein] + acyl carrier protein + Carbon dioxide in the cytosol. 3-oxoacyl-[acyl-carrier-protein] synthase (n-C16:0) (EC 2.3.1.41), encoded by (ERR2230143.contigs.RAST.CDS.2652 or ERR2230143.contigs.RAST.CDS.2134) and ERR2230143.contigs.RAST.CDS.3695. MetaNetX MNXR81383.
- 3-Oxohexadecanoyl-[acyl-carrier protein] + proton + Nicotinamide adenine dinucleotide phosphate - reduced <-> R-3-hydroxypalmitoyl-[acyl-carrier protein] + Nicotinamide adenine dinucleotide phosphate in the cytosol. 3-oxoacyl-[acyl-carrier-protein] reductase (n-C16:0) (EC 1.1.1.100), encoded by ERR2230143.contigs.RAST.CDS.1855 or ERR2230143.contigs.RAST.CDS.727 or ERR2230143.contigs.RAST.CDS.1130. MetaNetX MNXR68186.
- proton + Malonyl-[acyl-carrier protein] + Palmitoyl-ACP (n-C16:0ACP) -> 3-Oxooctadecanoyl-[acyl-carrier protein] + acyl carrier protein + Carbon dioxide in the cytosol. 3-oxoacyl-[acyl-carrier-protein] synthase (n-C18:0) (EC 2.3.1.41), encoded by ERR2230143.contigs.RAST.CDS.3695 and (ERR2230143.contigs.RAST.CDS.2652 or ERR2230143.contigs.RAST.CDS.2134). MetaNetX MNXR79893.
- 3-Oxooctadecanoyl-[acyl-carrier protein] + proton + Nicotinamide adenine dinucleotide phosphate - reduced <-> (R)-3-Hydroxyoctadecanoyl-[acyl-carrier protein] + Nicotinamide adenine dinucleotide phosphate in the cytosol. 3-oxoacyl-[acyl-carrier-protein] reductase (n-C18:0) (EC 1.1.1.100), encoded by ERR2230143.contigs.RAST.CDS.727 or ERR2230143.contigs.RAST.CDS.1855 or ERR2230143.contigs.RAST.CDS.1130. MetaNetX MNXR27735.
- 2-methylpropionyl-ACP,isobutyryl-ACP + proton + Malonyl-[acyl-carrier protein] -> 4-methyl-3-oxo-pentanoyl-ACP + acyl carrier protein + Carbon dioxide in the cytosol. 2-methylpropionyl-ACPmalonyl-[acyl-carrier-protein] C-acyltransferase (decarboxylating) (EC 2.3.1.41), encoded by ERR2230143.contigs.RAST.CDS.3695 and (ERR2230143.contigs.RAST.CDS.2652 or ERR2230143.contigs.RAST.CDS.2134). MetaNetX MNXR47568.
- 4-methyl-3-oxo-pentanoyl-ACP + proton + Nicotinamide adenine dinucleotide phosphate - reduced <-> 4-methyl-3-hydroxy-pentanoyl-ACP + Nicotinamide adenine dinucleotide phosphate in the cytosol. 4-methyl-3-oxo-pentanoyl-ACPNADP+ oxidoreductase (EC 1.1.1.100), encoded by ERR2230143.contigs.RAST.CDS.727 or ERR2230143.contigs.RAST.CDS.1855 or ERR2230143.contigs.RAST.CDS.1130. MetaNetX MNXR27684.
- 3-methylbutanoyl-ACP,isovaleryl-ACP + proton + Malonyl-[acyl-carrier protein] -> 5-methyl-3-oxo-hexanoyl-ACP + acyl carrier protein + Carbon dioxide in the cytosol. 3-methylbutanoyl-ACPmalonyl-[acyl-carrier-protein] C-acyltransferase (decarboxylating) (EC 2.3.1.41), encoded by ERR2230143.contigs.RAST.CDS.3695 and (ERR2230143.contigs.RAST.CDS.2134 or ERR2230143.contigs.RAST.CDS.2652). MetaNetX MNXR47561.
- 5-methyl-3-oxo-hexanoyl-ACP + proton + Nicotinamide adenine dinucleotide phosphate - reduced <-> 5-methyl-3-hydroxy-hexanoyl-ACP + Nicotinamide adenine dinucleotide phosphate in the cytosol. 5-methyl-3-oxo-hexanoyl-ACPNADP+ oxidoreductase (EC 1.1.1.100), encoded by ERR2230143.contigs.RAST.CDS.727 or ERR2230143.contigs.RAST.CDS.1855 or ERR2230143.contigs.RAST.CDS.1130. MetaNetX MNXR27659.
- 5-methyl-3-hydroxy-hexanoyl-ACP -> 5-methyl-trans-hex-2-enoyl-ACP + Water in the cytosol. 5-methyl-3-hydroxy-hexanoyl-ACP hydro-lyase (EC 4.2.1.59), no gene assigned. MetaNetX MNXR27660.
- 5-methyl-trans-hex-2-enoyl-ACP + proton + Nicotinamide adenine dinucleotide - reduced -> 5-methyl-hexanoyl-ACP + Nicotinamide adenine dinucleotide in the cytosol. 5-methyl-trans-hex-2-enoyl-ACPNAD+ oxidoreductase (A-specific) (EC 1.3.1.9), encoded by ERR2230143.contigs.RAST.CDS.853. MetaNetX MNXR27713.
- 5-methyl-hexanoyl-ACP + proton + Malonyl-[acyl-carrier protein] -> 7-methyl-3-oxo-octanoyl-ACP + acyl carrier protein + Carbon dioxide in the cytosol. 5-methyl-hexanoyl-ACPmalonyl-[acyl-carrier-protein] C-acyltransferase (decarboxylating) (EC 2.3.1.41), encoded by ERR2230143.contigs.RAST.CDS.3695 and (ERR2230143.contigs.RAST.CDS.2134 or ERR2230143.contigs.RAST.CDS.2652). MetaNetX MNXR47562.
- 7-methyl-3-oxo-octanoyl-ACP + proton + Nicotinamide adenine dinucleotide phosphate - reduced <-> 7-methyl-3-hydroxy-octanoyl-ACP + Nicotinamide adenine dinucleotide phosphate in the cytosol. 7-methyl-3-oxo-octanoyl-ACPNADP+ oxidoreductase (EC 1.1.1.100), encoded by ERR2230143.contigs.RAST.CDS.727 or ERR2230143.contigs.RAST.CDS.1855 or ERR2230143.contigs.RAST.CDS.1130. MetaNetX MNXR27663.
- 7-methyl-3-hydroxy-octanoyl-ACP -> 7-methyl-trans-oct-2-enoyl-ACP + Water in the cytosol. 7-methyl-3-hydroxy-octanoyl-ACP hydro-lyase (EC 4.2.1.59), no gene assigned. MetaNetX MNXR27664.
- 7-methyl-trans-oct-2-enoyl-ACP + proton + Nicotinamide adenine dinucleotide - reduced -> 7-methyl-octanoyl-ACP + Nicotinamide adenine dinucleotide in the cytosol. 7-methyl-trans-oct-2-enoyl-ACPNAD+ oxidoreductase (A-specific) (EC 1.3.1.9), encoded by ERR2230143.contigs.RAST.CDS.853. MetaNetX MNXR27714.
- 7-methyl-octanoyl-ACP + proton + Malonyl-[acyl-carrier protein] -> 9-methyl-3-oxo-decanoyl-ACP + acyl carrier protein + Carbon dioxide in the cytosol. 7-methyl-octanoyl-ACPmalonyl-[acyl-carrier-protein] C-acyltransferase (decarboxylating) (EC 2.3.1.41), encoded by ERR2230143.contigs.RAST.CDS.3695 and (ERR2230143.contigs.RAST.CDS.2652 or ERR2230143.contigs.RAST.CDS.2134). MetaNetX MNXR47563.
- 9-methyl-3-oxo-decanoyl-ACP + proton + Nicotinamide adenine dinucleotide phosphate - reduced <-> 9-methyl-3-hydroxy-decanoyl-ACP + Nicotinamide adenine dinucleotide phosphate in the cytosol. 9-methyl-3-oxo-decanoyl-ACPNADP+ oxidoreductase (EC 1.1.1.100), encoded by ERR2230143.contigs.RAST.CDS.1130 or ERR2230143.contigs.RAST.CDS.727 or ERR2230143.contigs.RAST.CDS.1855. MetaNetX MNXR27667.
- 9-methyl-3-hydroxy-decanoyl-ACP -> 9-methyl-trans-dec-2-enoyl-ACP + Water in the cytosol. 9-methyl-3-hydroxy-decanoyl-ACP hydro-lyase (EC 4.2.1.59), no gene assigned. MetaNetX MNXR27668.
- 9-methyl-trans-dec-2-enoyl-ACP + proton + Nicotinamide adenine dinucleotide - reduced -> 9-methyl-decanoyl-ACP + Nicotinamide adenine dinucleotide in the cytosol. 9-methyl-trans-dec-2-enoyl-ACPNAD+ oxidoreductase (A-specific) (EC 1.3.1.9), encoded by ERR2230143.contigs.RAST.CDS.853. MetaNetX MNXR27715.
- 9-methyl-decanoyl-ACP + proton + Malonyl-[acyl-carrier protein] -> 11-methyl-3-oxo-dodecanoyl-ACP + acyl carrier protein + Carbon dioxide in the cytosol. 9-methyl-decanoyl-ACPmalonyl-[acyl-carrier-protein] C-acyltransferase (decarboxylating) (EC 2.3.1.41), encoded by (ERR2230143.contigs.RAST.CDS.2134 or ERR2230143.contigs.RAST.CDS.2652) and ERR2230143.contigs.RAST.CDS.3695. MetaNetX MNXR47564.
- 11-methyl-3-oxo-dodecanoyl-ACP + proton + Nicotinamide adenine dinucleotide phosphate - reduced <-> 11-methyl-3-hydroxy-dodecanoyl-ACP + Nicotinamide adenine dinucleotide phosphate in the cytosol. 11-methyl-3-oxo-dodecanoyl-ACPNADP+ oxidoreductase (EC 1.1.1.100), encoded by ERR2230143.contigs.RAST.CDS.1130 or ERR2230143.contigs.RAST.CDS.727 or ERR2230143.contigs.RAST.CDS.1855. MetaNetX MNXR27671.
- 11-methyl-3-hydroxy-dodecanoyl-ACP -> 11-methyl-trans-dodec-2-enoyl-ACP + Water in the cytosol. 11-methyl-3-hydroxy-dodecanoyl-ACP hydro-lyase (EC 4.2.1.59), no gene assigned. MetaNetX MNXR27672.
- 11-methyl-trans-dodec-2-enoyl-ACP + proton + Nicotinamide adenine dinucleotide - reduced -> 11-methyl-dodecanoyl-ACP + Nicotinamide adenine dinucleotide in the cytosol. 11-methyl-trans-dodec-2-enoyl-ACPNAD+ oxidoreductase (A-specific) (EC 1.3.1.9), encoded by ERR2230143.contigs.RAST.CDS.853. MetaNetX MNXR27716.
- 2-methylbutanoyl-ACP,2-methylbutyryl-ACP + proton + Malonyl-[acyl-carrier protein] -> 4-methyl-3-oxo-hexanoyl-ACP + acyl carrier protein + Carbon dioxide in the cytosol. 4-methyl-3-oxo-hexanoyl-ACPmalonyl-[acyl-carrier-protein] C-acyltransferase (decarboxylating) (EC 2.3.1.41), encoded by (ERR2230143.contigs.RAST.CDS.2134 or ERR2230143.contigs.RAST.CDS.2652) and ERR2230143.contigs.RAST.CDS.3695. MetaNetX MNXR47554.
- 4-methyl-3-oxo-hexanoyl-ACP + proton + Nicotinamide adenine dinucleotide phosphate - reduced <-> 4-methyl-3-hydroxy-hexanoyl-ACP + Nicotinamide adenine dinucleotide phosphate in the cytosol. 4-methyl-3-oxo-hexanoyl-ACPNADP+ oxidoreductase (EC 1.1.1.100), encoded by ERR2230143.contigs.RAST.CDS.727 or ERR2230143.contigs.RAST.CDS.1855 or ERR2230143.contigs.RAST.CDS.1130. MetaNetX MNXR27634.
- 4-methyl-3-hydroxy-hexanoyl-ACP -> 4-methyl-trans-hex-2-enoyl-ACP + Water in the cytosol. 4-methyl-3-hydroxy-hexanoyl-ACP hydro-lyase (EC 4.2.1.59), no gene assigned. MetaNetX MNXR27635.
- 4-methyl-trans-hex-2-enoyl-ACP + proton + Nicotinamide adenine dinucleotide - reduced -> 4-methyl-hexanoyl-ACP + Nicotinamide adenine dinucleotide in the cytosol. 4-methyl-trans-hex-2-enoyl-ACPNAD+ oxidoreductase (A-specific) (EC 1.3.1.9), encoded by ERR2230143.contigs.RAST.CDS.853. MetaNetX MNXR27707.
- 4-methyl-hexanoyl-ACP + proton + Malonyl-[acyl-carrier protein] -> 6-methyl-3-oxo-octanoyl-ACP + acyl carrier protein + Carbon dioxide in the cytosol. 4-methyl-hexanoyl-ACPmalonyl-[acyl-carrier-protein] C-acyltransferase (decarboxylating) (EC 2.3.1.41), encoded by ERR2230143.contigs.RAST.CDS.3695 and (ERR2230143.contigs.RAST.CDS.2134 or ERR2230143.contigs.RAST.CDS.2652). MetaNetX MNXR47555.
- 6-methyl-3-oxo-octanoyl-ACP + proton + Nicotinamide adenine dinucleotide phosphate - reduced <-> 6-methyl-3-hydroxy-octanoyl-ACP + Nicotinamide adenine dinucleotide phosphate in the cytosol. 6-methyl-3-oxo-octanoyl-ACPNADP+ oxidoreductase (EC 1.1.1.100), encoded by ERR2230143.contigs.RAST.CDS.1855 or ERR2230143.contigs.RAST.CDS.727 or ERR2230143.contigs.RAST.CDS.1130. MetaNetX MNXR27638.
- 6-methyl-3-hydroxy-octanoyl-ACP -> 6-methyl-trans-oct-2-enoyl-ACP + Water in the cytosol. 6-methyl-3-hydroxy-octanoyl-ACP hydro-lyase (EC 4.2.1.59), no gene assigned. MetaNetX MNXR27639.
- 6-methyl-trans-oct-2-enoyl-ACP + proton + Nicotinamide adenine dinucleotide - reduced -> 6-methyl-octanoyl-ACP + Nicotinamide adenine dinucleotide in the cytosol. 6-methyl-trans-oct-2-enoyl-ACPNAD+ oxidoreductase (A-specific) (EC 1.3.1.9), encoded by ERR2230143.contigs.RAST.CDS.853. MetaNetX MNXR27708.
- 6-methyl-octanoyl-ACP + proton + Malonyl-[acyl-carrier protein] -> 8-methyl-3-oxo-decanoyl-ACP + acyl carrier protein + Carbon dioxide in the cytosol. 6-methyl-octanoyl-ACPmalonyl-[acyl-carrier-protein] C-acyltransferase (decarboxylating) (EC 2.3.1.41), encoded by ERR2230143.contigs.RAST.CDS.3695 and (ERR2230143.contigs.RAST.CDS.2134 or ERR2230143.contigs.RAST.CDS.2652). MetaNetX MNXR47556.
- 8-methyl-3-oxo-decanoyl-ACP + proton + Nicotinamide adenine dinucleotide phosphate - reduced <-> 8-methyl-3-hydroxy-decanoyl-ACP + Nicotinamide adenine dinucleotide phosphate in the cytosol. 8-methyl-3-oxo-decanoyl-ACPNADP+ oxidoreductase (EC 1.1.1.100), encoded by ERR2230143.contigs.RAST.CDS.1130 or ERR2230143.contigs.RAST.CDS.727 or ERR2230143.contigs.RAST.CDS.1855. MetaNetX MNXR27642.
- 8-methyl-3-hydroxy-decanoyl-ACP -> 8-methyl-trans-dec-2-enoyl-ACP + Water in the cytosol. 8-methyl-3-hydroxy-decanoyl-ACP hydro-lyase (EC 4.2.1.59), no gene assigned. MetaNetX MNXR27643.
- 8-methyl-trans-dec-2-enoyl-ACP + proton + Nicotinamide adenine dinucleotide - reduced -> 8-methyl-decanoyl-ACP + Nicotinamide adenine dinucleotide in the cytosol. 8-methyl-trans-dec-2-enoyl-ACPNAD+ oxidoreductase (A-specific) (EC 1.3.1.9), encoded by ERR2230143.contigs.RAST.CDS.853. MetaNetX MNXR27709.
- 8-methyl-decanoyl-ACP + proton + Malonyl-[acyl-carrier protein] -> 10-methyl-3-oxo-dodecanoyl-ACP + acyl carrier protein + Carbon dioxide in the cytosol. 8-methyl-decanoyl-ACPmalonyl-[acyl-carrier-protein] C-acyltransferase (decarboxylating) (EC 2.3.1.41), encoded by (ERR2230143.contigs.RAST.CDS.2134 or ERR2230143.contigs.RAST.CDS.2652) and ERR2230143.contigs.RAST.CDS.3695. MetaNetX MNXR47557.
- 10-methyl-3-oxo-dodecanoyl-ACP + proton + Nicotinamide adenine dinucleotide phosphate - reduced <-> 10-methyl-3-hydroxy-dodecanoyl-ACP + Nicotinamide adenine dinucleotide phosphate in the cytosol. 10-methyl-3-oxo-dodecanoyl-ACPNADP+ oxidoreductase (EC 1.1.1.100), encoded by ERR2230143.contigs.RAST.CDS.1855 or ERR2230143.contigs.RAST.CDS.727 or ERR2230143.contigs.RAST.CDS.1130. MetaNetX MNXR27646.
- 10-methyl-3-hydroxy-dodecanoyl-ACP -> 10-methyl-trans-dodec-2-enoyl-ACP + Water in the cytosol. 10-methyl-3-hydroxy-dodecanoyl-ACP hydro-lyase (EC 4.2.1.59), no gene assigned. MetaNetX MNXR27647.
- 10-methyl-trans-dodec-2-enoyl-ACP + proton + Nicotinamide adenine dinucleotide - reduced -> 10-methyl-dodecanoyl-ACP + Nicotinamide adenine dinucleotide in the cytosol. 10-methyl-trans-dodec-2-enoyl-ACPNAD+ oxidoreductase (A-specific) (EC 1.3.1.9), encoded by ERR2230143.contigs.RAST.CDS.853. MetaNetX MNXR27710.
- 4-methyl-pentanoyl-ACP + proton + Malonyl-[acyl-carrier protein] -> 6-methyl-3-oxo-heptanoyl-ACP + acyl carrier protein + Carbon dioxide in the cytosol. 4-methyl-pentanoyl-ACPmalonyl-[acyl-carrier-protein] C-acyltransferase (decarboxylating) (EC 2.3.1.41), encoded by ERR2230143.contigs.RAST.CDS.3695 and (ERR2230143.contigs.RAST.CDS.2652 or ERR2230143.contigs.RAST.CDS.2134). MetaNetX MNXR47569.
- 6-methyl-3-oxo-heptanoyl-ACP + proton + Nicotinamide adenine dinucleotide phosphate - reduced <-> 6-methyl-3-hydroxy-heptanoyl-ACP + Nicotinamide adenine dinucleotide phosphate in the cytosol. 6-methyl-3-oxo-heptanoyl-ACPNADP+ oxidoreductase (EC 1.1.1.100), encoded by ERR2230143.contigs.RAST.CDS.1130 or ERR2230143.contigs.RAST.CDS.1855 or ERR2230143.contigs.RAST.CDS.727. MetaNetX MNXR27688.
- Butyryl-ACP (n-C4:0ACP) + proton + Malonyl-[acyl-carrier protein] -> 3-Oxohexanoyl-[acyl-carrier protein] + acyl carrier protein + Carbon dioxide in the cytosol. 3-oxoacyl-[acyl-carrier-protein] synthase (n-C6:0) (EC 2.3.1.41), encoded by (ERR2230143.contigs.RAST.CDS.2134 or ERR2230143.contigs.RAST.CDS.2652) and ERR2230143.contigs.RAST.CDS.3695. MetaNetX MNXR81385.
- 3-Oxohexanoyl-[acyl-carrier protein] + proton + Nicotinamide adenine dinucleotide phosphate - reduced <-> (R)-3-Hydroxyhexanoyl-[acyl-carrier protein] + Nicotinamide adenine dinucleotide phosphate in the cytosol. 3-oxoacyl-[acyl-carrier-protein] reductase (n-C6:0) (EC 1.1.1.100), encoded by ERR2230143.contigs.RAST.CDS.1130 or ERR2230143.contigs.RAST.CDS.1855 or ERR2230143.contigs.RAST.CDS.727. MetaNetX MNXR68190.
- 6-methyl-heptanoyl-ACP + proton + Malonyl-[acyl-carrier protein] -> 8-methyl-3-oxo-nonanoyl-ACP + acyl carrier protein + Carbon dioxide in the cytosol. 6-methyl-heptanoyl-ACPmalonyl-[acyl-carrier-protein] C-acyltransferase (decarboxylating) (EC 2.3.1.41), encoded by (ERR2230143.contigs.RAST.CDS.2652 or ERR2230143.contigs.RAST.CDS.2134) and ERR2230143.contigs.RAST.CDS.3695. MetaNetX MNXR47570.
- 8-methyl-3-oxo-nonanoyl-ACP + proton + Nicotinamide adenine dinucleotide phosphate - reduced <-> 8-methyl-3-hydroxy-nonanoyl-ACP + Nicotinamide adenine dinucleotide phosphate in the cytosol. 8-methyl-3-oxo-nonanoyl-ACPNADP+ oxidoreductase (EC 1.1.1.100), encoded by ERR2230143.contigs.RAST.CDS.1130 or ERR2230143.contigs.RAST.CDS.727 or ERR2230143.contigs.RAST.CDS.1855. MetaNetX MNXR27692.
- proton + Hexanoyl-ACP (n-C6:0ACP) + Malonyl-[acyl-carrier protein] -> 3-Oxooctanoyl-[acyl-carrier protein] + acyl carrier protein + Carbon dioxide in the cytosol. 3-oxoacyl-[acyl-carrier-protein] synthase (n-C8:0) (EC 2.3.1.41), encoded by ERR2230143.contigs.RAST.CDS.3695 and (ERR2230143.contigs.RAST.CDS.2652 or ERR2230143.contigs.RAST.CDS.2134). MetaNetX MNXR81386.
- 3-Oxooctanoyl-[acyl-carrier protein] + proton + Nicotinamide adenine dinucleotide phosphate - reduced <-> (R)-3-Hydroxyoctanoyl-[acyl-carrier protein] + Nicotinamide adenine dinucleotide phosphate in the cytosol. 3-oxoacyl-[acyl-carrier-protein] reductase (n-C8:0) (EC 1.1.1.100), encoded by ERR2230143.contigs.RAST.CDS.727 or ERR2230143.contigs.RAST.CDS.1855 or ERR2230143.contigs.RAST.CDS.1130. MetaNetX MNXR68191.
- 8-methyl-nonanoyl-ACP + proton + Malonyl-[acyl-carrier protein] -> 10-methyl-3-oxo-undecanoyl-ACP + acyl carrier protein + Carbon dioxide in the cytosol. 8-methyl-nonanoyl-ACPmalonyl-[acyl-carrier-protein] C-acyltransferase (decarboxylating) (EC 2.3.1.41), encoded by (ERR2230143.contigs.RAST.CDS.2134 or ERR2230143.contigs.RAST.CDS.2652) and ERR2230143.contigs.RAST.CDS.3695. MetaNetX MNXR47571.
- 10-methyl-3-oxo-undecanoyl-ACP + proton + Nicotinamide adenine dinucleotide phosphate - reduced <-> 10-methyl-3-hydroxy-undecanoyl-ACP + Nicotinamide adenine dinucleotide phosphate in the cytosol. 10-methyl-3-oxo-undecanoyl-ACPNADP+ oxidoreductase (EC 1.1.1.100), encoded by ERR2230143.contigs.RAST.CDS.1130 or ERR2230143.contigs.RAST.CDS.1855 or ERR2230143.contigs.RAST.CDS.727. MetaNetX MNXR27696.
- Acetyl-ACP + proton + Malonyl-[acyl-carrier protein] -> acyl carrier protein + Acetoacetyl-ACP + Carbon dioxide in the cytosol. beta-ketoacyl-ACP synthase (EC 2.3.1.41), encoded by ERR2230143.contigs.RAST.CDS.3695 and (ERR2230143.contigs.RAST.CDS.2652 or ERR2230143.contigs.RAST.CDS.2134). MetaNetX MNXR83172.
- Acetoacetyl-ACP + proton + Nicotinamide adenine dinucleotide phosphate - reduced <-> (3R)-3-Hydroxyacyl-[acyl-carrier protein] + Nicotinamide adenine dinucleotide phosphate in the cytosol. 3-oxoacyl-[acyl-carrier-protein] reductase (n-C4:0) (EC 1.1.1.100), encoded by ERR2230143.contigs.RAST.CDS.727 or ERR2230143.contigs.RAST.CDS.1855 or ERR2230143.contigs.RAST.CDS.1130. MetaNetX MNXR74285.
- 10-methyl-trans-undec-2-enoyl-ACP + proton + Nicotinamide adenine dinucleotide - reduced -> 10-methyl-undecanoyl-ACP + Nicotinamide adenine dinucleotide in the cytosol. 10-methyl-trans-undec-2-enoyl-ACPNAD+ oxidoreductase (A-specific) (EC 1.3.1.9), encoded by ERR2230143.contigs.RAST.CDS.853. MetaNetX MNXR27722.
- proton + Nicotinamide adenine dinucleotide - reduced + trans-Dodec-2-enoyl-[acyl-carrier protein] -> Dodecanoyl-ACP (n-C12:0ACP) + Nicotinamide adenine dinucleotide in the cytosol. enoyl-[acyl-carrier-protein] reductase (NADH) (n-C12:0) (EC 1.3.1.9), encoded by ERR2230143.contigs.RAST.CDS.853. MetaNetX MNXR68770.
- 12-methyl-trans-tridec-2-enoyl-ACP + proton + Nicotinamide adenine dinucleotide - reduced -> 12-methyl-tridecanoyl-ACP + Nicotinamide adenine dinucleotide in the cytosol. 12-methyl-trans-tridec-2-enoyl-ACPNAD+ oxidoreductase (A-specific) (EC 1.3.1.9), encoded by ERR2230143.contigs.RAST.CDS.853. MetaNetX MNXR27723.
- proton + Nicotinamide adenine dinucleotide - reduced + trans-Tetradec-2-enoyl-[acyl-carrier protein] -> Myristoyl-ACP (n-C14:0ACP) + Nicotinamide adenine dinucleotide in the cytosol. enoyl-[acyl-carrier-protein] reductase (NADH) (n-C14:0) (EC 1.3.1.9), encoded by ERR2230143.contigs.RAST.CDS.853. MetaNetX MNXR68773.
- 14-methyl-trans-pentadec-2-enoyl-ACP + proton + Nicotinamide adenine dinucleotide - reduced -> 14-methyl-pentadecanoyl-ACP + Nicotinamide adenine dinucleotide in the cytosol. 14-methyl-trans-pentadec-2-enoyl-ACPNAD+ oxidoreductase (A-specific) (EC 1.3.1.9), encoded by ERR2230143.contigs.RAST.CDS.853. MetaNetX MNXR27724.
- proton + Nicotinamide adenine dinucleotide - reduced + trans-Hexadec-2-enoyl-[acyl-carrier protein] -> Nicotinamide adenine dinucleotide + Palmitoyl-ACP (n-C16:0ACP) in the cytosol. enoyl-[acyl-carrier-protein] reductase (NADH) (n-C16:0) (EC 1.3.1.9), encoded by ERR2230143.contigs.RAST.CDS.853. MetaNetX MNXR74372.
- proton + Nicotinamide adenine dinucleotide - reduced + trans-octadec-2-enoyl-[acyl-carrier protein] -> Nicotinamide adenine dinucleotide + Octadecanoyl-ACP (n-C18:0ACP) in the cytosol. enoyl-[acyl-carrier-protein] reductase (NADH) (n-C18:0) (EC 1.3.1.9), encoded by ERR2230143.contigs.RAST.CDS.853. MetaNetX MNXR27738.
- But-2-enoyl-[acyl-carrier protein] + proton + Nicotinamide adenine dinucleotide - reduced -> Butyryl-ACP (n-C4:0ACP) + Nicotinamide adenine dinucleotide in the cytosol. enoyl-[acyl-carrier-protein] reductase (NADH) (n-C4:0) (EC 1.3.1.9), encoded by ERR2230143.contigs.RAST.CDS.853.
- 4-methyl-trans-pent-2-enoyl-ACP + proton + Nicotinamide adenine dinucleotide - reduced -> 4-methyl-pentanoyl-ACP + Nicotinamide adenine dinucleotide in the cytosol. 4-methyl-trans-pent-2-enoyl-ACPNAD+ oxidoreductase (A-specific) (EC 1.3.1.9), encoded by ERR2230143.contigs.RAST.CDS.853. MetaNetX MNXR27719.
- proton + Nicotinamide adenine dinucleotide - reduced + trans-Hex-2-enoyl-[acyl-carrier protein] -> Hexanoyl-ACP (n-C6:0ACP) + Nicotinamide adenine dinucleotide in the cytosol. enoyl-[acyl-carrier-protein] reductase (NADH) (n-C6:0) (EC 1.3.1.9), encoded by ERR2230143.contigs.RAST.CDS.853. MetaNetX MNXR68780.
- 6-methyl-trans-hept-2-enoyl-ACP + proton + Nicotinamide adenine dinucleotide - reduced -> 6-methyl-heptanoyl-ACP + Nicotinamide adenine dinucleotide in the cytosol. 6-methyl-trans-hept-2-enoyl-ACPNAD+ oxidoreductase (A-specific) (EC 1.3.1.9), encoded by ERR2230143.contigs.RAST.CDS.853. MetaNetX MNXR27720.
- proton + Nicotinamide adenine dinucleotide - reduced + trans-Oct-2-enoyl-[acyl-carrier protein] -> Nicotinamide adenine dinucleotide + Octanoyl-ACP (n-C8:0ACP) in the cytosol. enoyl-[acyl-carrier-protein] reductase (NADH) (n-C8:0) (EC 1.3.1.9), encoded by ERR2230143.contigs.RAST.CDS.853. MetaNetX MNXR68782.
- 8-methyl-trans-non-2-enoyl-ACP + proton + Nicotinamide adenine dinucleotide - reduced -> 8-methyl-nonanoyl-ACP + Nicotinamide adenine dinucleotide in the cytosol. 8-methyl-trans-non-2-enoyl-ACPNAD+ oxidoreductase (A-specific) (EC 1.3.1.9), encoded by ERR2230143.contigs.RAST.CDS.853. MetaNetX MNXR27721.
- ATP + Coenzyme A + tetradecanoate (n-C14:0) -> AMP + Diphosphate + Tetradecanoyl-CoA (n-C14:0CoA) in the cytosol. Fatty-Acid- Coenzyme A Ligase (Tetradecanoate) (EC 6.2.1.3), encoded by ERR2230143.contigs.RAST.CDS.731 or ERR2230143.contigs.RAST.CDS.1430 or ERR2230143.contigs.RAST.CDS.4115 or ERR2230143.contigs.RAST.CDS.1207 or ERR2230143.contigs.RAST.CDS.2951 or ERR2230143.contigs.RAST.CDS.1131 or ERR2230143.contigs.RAST.CDS.3943.
- ATP + Coenzyme A + Hexadecanoate (n-C16:0) -> AMP + Palmitoyl-CoA (n-C16:0CoA) + Diphosphate in the cytosol. C160 Fatty Acid Activation (EC 6.2.1.3), encoded by ERR2230143.contigs.RAST.CDS.1430 or ERR2230143.contigs.RAST.CDS.731 or ERR2230143.contigs.RAST.CDS.4115 or ERR2230143.contigs.RAST.CDS.1207 or ERR2230143.contigs.RAST.CDS.3943 or ERR2230143.contigs.RAST.CDS.1131 or ERR2230143.contigs.RAST.CDS.2951.
- ATP + Coenzyme A + Hexadecenoate (n-C16:1) <-> AMP + Hexadecenoyl-CoA (n-C16:1CoA) + Diphosphate in the cytosol. Fatty-Acid- Coenzyme A Ligase (Hexadecenoate), encoded by ERR2230143.contigs.RAST.CDS.1430 or ERR2230143.contigs.RAST.CDS.731 or ERR2230143.contigs.RAST.CDS.4115 or ERR2230143.contigs.RAST.CDS.1207 or ERR2230143.contigs.RAST.CDS.3943 or ERR2230143.contigs.RAST.CDS.1131 or ERR2230143.contigs.RAST.CDS.2951. MetaNetX MNXR99156.
- ATP + Coenzyme A + octadecanoate (n-C18:0) -> AMP + Diphosphate + Stearoyl-CoA (n-C18:0CoA) in the cytosol. C180 Fatty Acid Activation (EC 6.2.1.3), encoded by ERR2230143.contigs.RAST.CDS.1430 or ERR2230143.contigs.RAST.CDS.731 or ERR2230143.contigs.RAST.CDS.4115 or ERR2230143.contigs.RAST.CDS.1207 or ERR2230143.contigs.RAST.CDS.3943 or ERR2230143.contigs.RAST.CDS.1131 or ERR2230143.contigs.RAST.CDS.2951.
- ATP + Coenzyme A + octadecenoate (n-C18:1) -> AMP + Octadecenoyl-CoA (n-C18:1CoA) + Diphosphate in the cytosol. C181 Fatty Acid Activation (EC 6.2.1.3), encoded by ERR2230143.contigs.RAST.CDS.4115 or ERR2230143.contigs.RAST.CDS.731 or ERR2230143.contigs.RAST.CDS.1430 or ERR2230143.contigs.RAST.CDS.2951 or ERR2230143.contigs.RAST.CDS.1131 or ERR2230143.contigs.RAST.CDS.3943 or ERR2230143.contigs.RAST.CDS.1207.
- ATP + Coenzyme A + Fatty acid (Anteiso-C15:0) <-> fa4coa,Anteiso-C15:0 CoA Anteisopentadecanoyl-CoA + AMP + Diphosphate in the cytosol. fatty-acid--CoA ligase (ANTEISO15) (EC 6.2.1.3), encoded by ERR2230143.contigs.RAST.CDS.4115 or ERR2230143.contigs.RAST.CDS.1430 or ERR2230143.contigs.RAST.CDS.731 or ERR2230143.contigs.RAST.CDS.3943 or ERR2230143.contigs.RAST.CDS.1131 or ERR2230143.contigs.RAST.CDS.2951 or ERR2230143.contigs.RAST.CDS.1207. MetaNetX MNXR27602.
- ATP + Coenzyme A + Fatty acid (Anteiso-C17:0) <-> fa12coa,Anteiso-C17:0 CoA Anteisoheptadecanoyl-CoA + AMP + Diphosphate in the cytosol. fatty-acid--CoA ligase (ANTEISO17) (EC 6.2.1.3), encoded by ERR2230143.contigs.RAST.CDS.3943 or ERR2230143.contigs.RAST.CDS.1131 or ERR2230143.contigs.RAST.CDS.2951 or ERR2230143.contigs.RAST.CDS.1207 or ERR2230143.contigs.RAST.CDS.4115 or ERR2230143.contigs.RAST.CDS.1430 or ERR2230143.contigs.RAST.CDS.731. MetaNetX MNXR27605.
- ATP + Coenzyme A + Fatty acid (Iso-C14:0) <-> AMP + fa1coa,Iso-C14:0 CoA Isotetradecanoyl-CoA + Diphosphate in the cytosol. fatty-acid--CoA ligase (ISO14) (EC 6.2.1.3), encoded by ERR2230143.contigs.RAST.CDS.1430 or ERR2230143.contigs.RAST.CDS.731 or ERR2230143.contigs.RAST.CDS.4115 or ERR2230143.contigs.RAST.CDS.1207 or ERR2230143.contigs.RAST.CDS.1131 or ERR2230143.contigs.RAST.CDS.3943 or ERR2230143.contigs.RAST.CDS.2951. MetaNetX MNXR27601.
- ATP + Coenzyme A + Fatty acid (Iso-C15:0) <-> AMP + fa3coa,Iso-C15:0 CoA Isopentadecanoyl-CoA + Diphosphate in the cytosol. fatty-acid--CoA ligase (ISO15) (EC 6.2.1.3), encoded by ERR2230143.contigs.RAST.CDS.4115 or ERR2230143.contigs.RAST.CDS.731 or ERR2230143.contigs.RAST.CDS.1430 or ERR2230143.contigs.RAST.CDS.2951 or ERR2230143.contigs.RAST.CDS.3943 or ERR2230143.contigs.RAST.CDS.1131 or ERR2230143.contigs.RAST.CDS.1207. MetaNetX MNXR27603.
- ATP + Coenzyme A + Fatty acid (iso-C16:0) <-> AMP + fa6coa,Iso-C16:0 CoA Isohexadecanoyl-CoA + Diphosphate in the cytosol. fatty-acid--CoA ligase (ISO16) (EC 6.2.1.3), encoded by ERR2230143.contigs.RAST.CDS.1207 or ERR2230143.contigs.RAST.CDS.2951 or ERR2230143.contigs.RAST.CDS.1131 or ERR2230143.contigs.RAST.CDS.3943 or ERR2230143.contigs.RAST.CDS.731 or ERR2230143.contigs.RAST.CDS.1430 or ERR2230143.contigs.RAST.CDS.4115. MetaNetX MNXR27604.
- ATP + Coenzyme A + Fatty acid (Iso-C17:0) <-> AMP + fa11coa, Iso-C17:0 CoA Isoheptadecanoyl-CoA + Diphosphate in the cytosol. fatty-acid--CoA ligase (ISO17) (EC 6.2.1.3), encoded by ERR2230143.contigs.RAST.CDS.1430 or ERR2230143.contigs.RAST.CDS.731 or ERR2230143.contigs.RAST.CDS.4115 or ERR2230143.contigs.RAST.CDS.1207 or ERR2230143.contigs.RAST.CDS.3943 or ERR2230143.contigs.RAST.CDS.1131 or ERR2230143.contigs.RAST.CDS.2951. MetaNetX MNXR27606.